One subsystem of EMBL GEMs Chryseobacterium halperniae LMG 24401, a genome-scale metabolic model of Chryseobacterium halperniae LMG 24401: 40 reactions and 25 genes.
The model file names no subsystems; reactions are grouped by the subsystem or pathway that their identifiers have in BiGG, VMH, KEGG or MetaCyc, so a group may be only a fragment of its pathway.

1. Acetyl-CoA acyltransferase (hexadecanoyl-CoA), (r)
   3-Oxooctadecanoyl-CoA + CoA ⇌ Acetyl-CoA + Palmitoyl-CoA (n-C16:0CoA)  (cytosol)

2. Acetyl-CoA C-acetyltransferase, EC 2.3.1.9
   2 Acetyl-CoA ⇌ Acetoacetyl-CoA + CoA  (cytosol)
   Genes: WP_034974094.1 or WP_034974590.1

3. 3-hydroxyacyl-CoA dehydrogenase (acetoacetyl-CoA), EC 1.1.1.35
   Acetoacetyl-CoA + H+ + NADH ⇌ (S)-3-Hydroxybutanoyl-CoA + NAD+  (cytosol)
   Genes: WP_034976914.1

4. 3-hydroxyacyl-CoA dehydratase (3-hydroxybutanoyl-CoA), EC 4.2.1.55
   (S)-3-Hydroxybutanoyl-CoA ⇌ Crotonoyl-CoA + H2O  (cytosol)
   Genes: WP_034973296.1 or WP_034978025.1

5. Acyl-CoA dehydrogenase (butanoyl-CoA), EC 1.3.99.3
   Butanoyl-CoA + FAD ⇌ Crotonoyl-CoA + FADH2  (cytosol)
   Genes: WP_034974520.1

6. Acetyl-CoA C-acyltransferase (butanoyl-CoA) (r), EC 2.3.1.9
   Acetyl-CoA + Butanoyl-CoA ⇌ 3-Oxohexanoyl-CoA + CoA  (cytosol)
   Genes: WP_034974679.1

7. 3-hydroxyacyl-CoA dehydrogenase (3-oxohexanoyl-CoA), EC 1.1.1.35
   3-Oxohexanoyl-CoA + H+ + NADH ⇌ (S)-3-Hydroxyhexanoyl-CoA + NAD+  (cytosol)
   Genes: WP_034974681.1 or WP_034976914.1

8. 3-hydroxyacyl-CoA dehydratase (3-hydroxyhexanoyl-CoA), EC 4.2.1.74
   (S)-3-Hydroxyhexanoyl-CoA ⇌ H2O + Trans-Hex-2-enoyl-CoA  (cytosol)
   Genes: WP_034973296.1 or WP_034978025.1

9. Acyl-CoA dehydrogenase (hexanoyl-CoA), EC 1.3.99.3
   FAD + Hexanoyl-CoA (n-C6:0CoA) ⇌ FADH2 + Trans-Hex-2-enoyl-CoA  (cytosol)
   Genes: WP_034974520.1

10. Acetyl-CoA C-acyltransferase (hexanoyl-CoA) (r), EC 2.3.1.9
   Acetyl-CoA + Hexanoyl-CoA (n-C6:0CoA) ⇌ 3-Oxooctanoyl-CoA + CoA  (cytosol)
   Genes: WP_034974679.1

11. 3-hydroxyacyl-CoA dehydrogenase (3-oxooctanoyl-CoA), EC 1.1.1.35
   3-Oxooctanoyl-CoA + H+ + NADH ⇌ (S)-3-Hydroxyoctanoyl-CoA + NAD+  (cytosol)
   Genes: WP_034974681.1 or WP_034976914.1

12. 3-hydroxyacyl-CoA dehydratase (3-hydroxyoctanoyl-CoA), EC 4.2.1.74
   (S)-3-Hydroxyoctanoyl-CoA ⇌ H2O + Trans-Oct-2-enoyl-CoA  (cytosol)
   Genes: WP_034973296.1 or WP_034978025.1

13. Acyl-CoA dehydrogenase (octanoyl-CoA), EC 1.3.99.3
   FAD + Octanoyl-CoA (n-C8:0CoA) ⇌ FADH2 + Trans-Oct-2-enoyl-CoA  (cytosol)
   Genes: WP_034974520.1

14. Acetyl-CoA C-acyltransferase (octanoyl-CoA) (r), EC 2.3.1.9
   Acetyl-CoA + Octanoyl-CoA (n-C8:0CoA) ⇌ 3-Oxodecanoyl-CoA + CoA  (cytosol)
   Genes: WP_034974679.1

15. 3-hydroxyacyl-CoA dehydrogenase (3-oxodecanoyl-CoA), EC 1.1.1.35
   3-Oxodecanoyl-CoA + H+ + NADH ⇌ (S)-3-Hydroxydecanoyl-CoA + NAD+  (cytosol)
   Genes: WP_034974681.1 or WP_034976914.1

16. 3-hydroxyacyl-CoA dehydratase (3-hydroxydecanoyl-CoA), EC 4.2.1.74
   (S)-3-Hydroxydecanoyl-CoA ⇌ Trans-Dec-2-enoyl-CoA + H2O  (cytosol)
   Genes: WP_034973296.1 or WP_034978025.1

17. Acyl-CoA dehydrogenase (decanoyl-CoA), EC 1.3.99.3
   Decanoyl-CoA (n-C10:0CoA) + FAD ⇌ Trans-Dec-2-enoyl-CoA + FADH2  (cytosol)
   Genes: WP_034974520.1

18. Acetyl-CoA C-acyltransferase (tetradecanoyl-CoA) (r), EC 2.3.1.9
   Acetyl-CoA + Tetradecanoyl-CoA (n-C14:0CoA) ⇌ 3-Oxohexadecanoyl-CoA + CoA  (cytosol)
   Genes: WP_034974679.1

19. 3-hydroxyacyl-CoA dehydrogenase (3-oxohexadecanoyl-CoA), EC 1.1.1.35
   3-Oxohexadecanoyl-CoA + H+ + NADH ⇌ (S)-3-Hydroxyhexadecanoyl-CoA + NAD+  (cytosol)
   Genes: WP_034974681.1 or WP_034976914.1

20. 3-hydroxyacyl-CoA dehydratase (3-hydroxyhexadecanoyl-CoA), EC 4.2.1.74
   (S)-3-Hydroxyhexadecanoyl-CoA ⇌ H2O + Trans-Hexadec-2-enoyl-CoA  (cytosol)
   Genes: WP_034973296.1 or WP_034978025.1

21. Acyl-CoA dehydrogenase (hexadecanoyl-CoA), EC 1.3.99.3
   FAD + Palmitoyl-CoA (n-C16:0CoA) ⇌ FADH2 + Trans-Hexadec-2-enoyl-CoA  (cytosol)
   Genes: WP_034974520.1

22. 3-cis-2-trans-enoyl-CoA isomerase, EC 5.3.3.8
   Hexadecenoyl-CoA (n-C16:1CoA) ⇌ Trans-Hexadec-2-enoyl-CoA  (cytosol)
   Genes: WP_034973296.1 or WP_034978025.1

23. Acetyl-CoA carboxylase, EC 6.4.1.2
   Acetyl-CoA + ATP + Bicarbonate → ADP + H+ + Malonyl-CoA + Phosphate  (cytosol)
   Genes: WP_034969728.1 and WP_034973770.1 and WP_034976364.1 and WP_034976366.1

24. Malonyl-CoA-ACP transacylase, EC 2.3.1.86
   Acyl carrier protein + Malonyl-CoA ⇌ CoA + Malonyl-[acyl-carrier protein]  (cytosol)
   Genes: WP_034973374.1

25. Beta-ketoacyl-ACP synthase, EC 2.3.1.86
   Acetyl-ACP + H+ + Malonyl-[acyl-carrier protein] → Acyl carrier protein + Acetoacetyl-ACP + CO2  (cytosol)
   Genes: WP_034968984.1 or WP_034973175.1 or WP_034973201.1 or WP_034973221.1 or WP_034975645.1 or WP_034975872.1 or (WP_034968984.1 and WP_034975645.1)

26. Acetyl-CoA ACP transacylase, EC 2.3.1.86
   Acyl carrier protein + Acetyl-CoA ⇌ Acetyl-ACP + CoA  (cytosol)
   Genes: WP_034968984.1 or WP_034973201.1 or WP_034973221.1 or WP_034975566.1 or WP_034975872.1 or (WP_002976354.1 and WP_034975566.1)

27. Beta-ketoacyl-ACP synthase (2), EC 2.3.1.180
   Acetyl-CoA + H+ + Malonyl-[acyl-carrier protein] → Acetoacetyl-ACP + CO2 + CoA  (cytosol)
   Genes: WP_034968984.1 or WP_034973201.1 or WP_034973424.1 or WP_034975566.1 or WP_034975872.1 or (WP_034968984.1 and WP_034975645.1)

28. 3-hydroxy-myristoyl-ACP synthesis
   Dodecanoyl-ACP (n-C12:0ACP) + 2 H+ + Malonyl-[acyl-carrier protein] + NADPH → (R)-3-Hydroxytetradecanoyl-[acyl-carrier protein] + Acyl carrier protein + CO2 + NADP+  (cytosol)
   Genes: (WP_034973221.1 and WP_034973620.1) or (WP_034973620.1 and WP_034975645.1) or (WP_031503793.1 and WP_034968984.1 and WP_034975645.1) or (WP_034968984.1 and WP_034973620.1 and WP_034975645.1) or (WP_034968984.1 and WP_034975645.1 and WP_034977363.1)

29. Malonyl-ACP decarboxylase, EC 4.1.1.87
   H+ + Malonyl-[acyl-carrier protein] → Acetyl-ACP + CO2  (cytosol)
   Genes: WP_034968984.1 or WP_034973201.1 or WP_034973221.1 or WP_034975645.1 or WP_034975872.1

30. Acyl-CoA dehydrogenase (dodecanoyl-CoA), EC 1.3.99.3
   Dodecanoyl-CoA (n-C12:0CoA) + FAD → Trans-Dodec-2-enoyl-CoA + FADH2  (cytosol)
   Genes: WP_034974520.1

31. 3-hydroxyacyl-CoA dehydratase (3-hydroxydodecanoyl-CoA), EC 4.2.1.74
   (S)-3-Hydroxydodecanoyl-CoA ⇌ Trans-Dodec-2-enoyl-CoA + H2O  (cytosol)
   Genes: WP_034973296.1 or WP_034978025.1

32. Acyl-CoA dehydrogenase (tetradecanoyl-CoA), EC 1.3.99.3
   FAD + Tetradecanoyl-CoA (n-C14:0CoA) ⇌ FADH2 + Trans-Tetradec-2-enoyl-CoA  (cytosol)
   Genes: WP_034974520.1

33. 3-cis-2-trans-enoyl-CoA isomerase, EC 5.3.3.8
   Tetradecenoyl-CoA (n-C14:1CoA) ⇌ Trans-Tetradec-2-enoyl-CoA  (cytosol)
   Genes: WP_034973296.1 or WP_034978025.1

34. 3-hydroxyacyl-CoA dehydratase (3-hydroxytetradecanoyl-CoA), EC 4.2.1.74
   (S)-3-Hydroxytetradecanoyl-CoA ⇌ H2O + Trans-Tetradec-2-enoyl-CoA  (cytosol)
   Genes: WP_034973296.1 or WP_034978025.1

35. Acyl-CoA dehydrogenase (octadecanoyl-CoA)
   FAD + Stearoyl-CoA (n-C18:0CoA) ⇌ FADH2 + Trans-Octadec-2-enoyl-CoA  (cytosol)
   Genes: WP_034974520.1

36. 3-cis-2-trans-enoyl-CoA isomerase, EC 5.3.3.8
   Octadecenoyl-CoA (n-C18:1CoA) ⇌ Trans-Octadec-2-enoyl-CoA  (cytosol)
   Genes: WP_034973296.1 or WP_034978025.1

37. 3-hydroxyacyl-CoA dehydratase (3-hydroxyoctadecanoyl-CoA), EC 4.2.1.134
   (S)-3-Hydroxyoctadecanoyl-CoA ⇌ H2O + Trans-Octadec-2-enoyl-CoA  (cytosol)
   Genes: WP_034973296.1 or WP_034978025.1

38. 3-hydroxyacyl-CoA dehydrogenase (3-oxododecanoyl-CoA), EC 1.1.1.35
   3-Oxododecanoyl-CoA + H+ + NADH ⇌ (S)-3-Hydroxydodecanoyl-CoA + NAD+  (cytosol)
   Genes: WP_034974681.1 or WP_034976914.1

39. 3-hydroxyacyl-CoA dehydrogenase (3-oxotetradecanoyl-CoA), EC 1.1.1.35
   3-Oxotetradecanoyl-CoA + H+ + NADH ⇌ (S)-3-Hydroxytetradecanoyl-CoA + NAD+  (cytosol)
   Genes: WP_034974681.1 or WP_034976914.1

40. 3-hydroxyacyl-CoA dehydrogenase (3-oxooctadecanoyl-CoA), peroxisomal, EC 1.1.1.35
   3-Oxooctadecanoyl-CoA + H+ + NADH ⇌ (S)-3-Hydroxyoctadecanoyl-CoA + NAD+  (cytosol)
   Genes: WP_034976914.1

Genes: WP_034974094.1, WP_034974590.1, WP_034974679.1, WP_034969728.1, WP_034973770.1, WP_034976364.1, WP_034976366.1, WP_034974520.1, WP_034968984.1, WP_034973201.1, WP_034973221.1, WP_034975566.1, WP_034975872.1, WP_002976354.1, WP_034973296.1, WP_034978025.1, WP_034976914.1, WP_034974681.1, WP_034973175.1, WP_034975645.1, WP_034973424.1, WP_034973620.1, WP_031503793.1, WP_034977363.1, WP_034973374.1

Subsystem: Membrane Lipid Metabolism